Ureide biosynthesis

Organism: Setaria viridis
Source: Plant Reactome R-SVI-1119407; GO: ureide biosynthetic process (GO:0010137)

Inferred computationally, by protein orthology, from the curated rice pathway; names of forms and residue numbers follow that pathway's proteins.

Parent pathway: Nucleotide metabolism

Steps, following the curated links (steps without a link are placed after those that make their inputs):

Reaction 1: Xanthine dehydrogenase
Inputs: H2O + NAD+ [cytosol] + xanthine [cytosol]
Outputs: H+ [cytosol] + NADH [cytosol] + urate [cytosol]
Catalyst: Homologues of xanthine dehydrogenase [cytosol], xanthine dehydrogenase activity (EC 1.17.1.4)
Where:
  xanthine = 9H-xanthine
  urate = 7,9-dihydro-1H-purine-2,6,8(3H)-trione
  Homologues of xanthine dehydrogenase = any of LOC117867000, LOC117836203
Followed by: step 2

Reaction 2: Urate oxidase
Inputs: H2O + O2 + urate [peroxisomal matrix]
Outputs: 5-hydroxyisouric acid [peroxisomal matrix] + H2O2 [peroxisomal matrix]
Catalyst: LOC117858963 [peroxisomal matrix], urate oxidase activity (EC 1.7.3.3)
Followed by: step 3

Reaction 3: Hydroxyisourate hydrolase
Inputs: H2O + 5-hydroxyisouric acid [peroxisomal matrix]
Outputs: 5-hydroxy-2-oxo-4-ureido-2,5-dihydro-1H imidazole-5-carboxylate [peroxisomal matrix]
Catalyst: LOC117840462 [peroxisomal matrix], hydroxyisourate hydrolase activity (EC 3.5.2.17)

Reaction 4: IMP dehydrogenase
Inputs: H2O + NAD+ [plastid stroma] + IMP [plastid stroma]
Outputs: NADH [plastid stroma] + XMP [plastid stroma]
Catalyst: CBS domain containing protein [plastid], IMP dehydrogenase activity (EC 1.1.1.205)
Where:
  XMP = 5'-xanthylate(2-)
  CBS domain containing protein = any of LOC117857914, LOC117865512, LOC117834179

Reaction 5: IMP dehydrogenase
Inputs: H2O + NAD+ [peroxisomal matrix] + IMP [peroxisomal matrix]
Outputs: NADH [peroxisomal matrix] + XMP [peroxisomal matrix]
Catalyst: LOC117839284 [peroxisomal matrix], IMP dehydrogenase activity (EC 1.1.1.205)

Members (8): LOC117834179, LOC117836203, LOC117839284, LOC117840462, LOC117857914, LOC117858963, LOC117865512, LOC117867000